MapMan bin: RNA biosynthesis > organelle machinery > RNA polymerase activities > plastid-encoded RNA polymerase (PEP) complex > regulatory co-factor components > component TAC16
Species: Secale cereale
Database: MapMan bin assignment (PLAZA 5.0)
Identifier: 15.6.1.2.3.6
Parent bin: RNA biosynthesis > organelle machinery > RNA polymerase activities > plastid-encoded RNA polymerase (PEP) complex > regulatory co-factor components

Genes assigned to this bin (1):
- GWHGASIY015641
